DTTP biosynthesis in Mangrovibacter plantisponsor

Class: Pyrimidine metabolism. Proteins placed by automatic annotation (unreviewed entries).

Member: thymidylate synthase (EC 2.1.1.45). Genes: thyA (DES37_101298, A0A317Q9X0)
  dUMP + (6R)-5,10-methylene-5,6,7,8-tetrahydrofolate = 7,8-dihydrofolate + dTMP [RHEA:12104]
